Folate biosynthesis in Streptantibioticus cattleyicolor NRRL 8057 DSM 46488

Genome GCF_000237305.1 (Actinomycetota); 8 of 9 orthologous groups present.

- FolE, GTP cyclohydrolase I (COG0302; EC 3.5.4.16): SCAT_RS10775 (WP_014141346.1, 196 aa), SCAT_RS20555 (WP_014143389.1, 202 aa)
- NIF3, GTP cyclohydrolase II (COG0327; EC 3.5.4.16): SCAT_RS14620 (WP_014142147.1, 286 aa)
- PhoA, Alkaline phosphatase (COG1785; EC 3.1.3.1): SCAT_RS35210 (WP_014146411.1, 452 aa)
- FolB, Dihydroneopterin aldolase (COG1539; EC 4.1.2.25): SCAT_RS20530 (WP_014143384.1, 119 aa)
- FolK, 7,8-dihydro-6-hydroxymethylpterin-pyrophosphokinase (COG0801; EC 2.7.6.3): SCAT_RS20525 (WP_014143383.1, 196 aa)
- FolP, Dihydropteroate synthase (COG0294; EC 2.5.1.15): SCAT_RS20540 (WP_014143386.1, 284 aa), SCAT_RS27045 (WP_014144711.1, 286 aa)
- FolC, Folylpolyglutamate synthase/Dihydrofolate synthase (COG0285; EC 6.3.2.12;EC 6.3.2.17): SCAT_RS16210 (WP_173405691.1, 466 aa)
- FolA, Dihydrofolate reductase (COG0262; EC 1.5.1.3): SCAT_RS07565 (WP_014152051.1, 186 aa)
Not found in this genome: FolE2 (COG1469)
